MapMan bin: Protein biosynthesis > translation elongation > eEF5 poly-P/G elongation factor activity > poly-P/G elongation factor (eEF5/eIF5A)
Species: Lotus japonicus
Database: MapMan bin assignment (PLAZA 5.0)
Identifier: 17.5.3.1
Parent bin: Protein biosynthesis > translation elongation > eEF5 poly-P/G elongation factor activity

Genes assigned to this bin (4):
Lj4g0027088 Lj1g0001765 Lj4g0016260 Lj2g0024435
